Pathway: Limonene and pinene degradation - Corynebacterium falsenii
KEGG pathway cfn00903
Organism: Corynebacterium falsenii (Prokaryotes > Bacteria > Actinomycetota > Corynebacterium)
Derived from the reference map by orthology, which does not show that the pathway is active here.
Class: Metabolism > Metabolism of terpenoids and polyketides

## Reactions
- (3S,6R)-6-Isopropenyl-3-methyl-2-oxo-oxepanone => (5R)-6-Hydroxy-5-isopropenyl-2-methylhexanoate. (3S,6R)-6-Isopropenyl-3-methyl-2-oxo-oxepanone + H2O <=> (5R)-6-Hydroxy-5-isopropenyl-2-methylhexanoate (R06391, EC 3.1.1.83). Catalysed by epsilon-lactone hydrolase: CFAL_01105.
- (4R,7R)-4-Isopropenyl-7-methyl-2-oxo-oxepanone => (3R)-6-Hydroxy-3-isopropenyl-heptanoate. (4R,7R)-4-Isopropenyl-7-methyl-2-oxo-oxepanone + H2O <=> (3R)-6-Hydroxy-3-isopropenyl-heptanoate (R06390, EC 3.1.1.83). Catalysed by epsilon-lactone hydrolase: CFAL_01105.
- (3S,6S)-6-Isopropenyl-3-methyl-2-oxo-oxepanone => (5S)-6-Hydroxy-5-isopropenyl-2-methylhexanoate. (3S,6S)-6-Isopropenyl-3-methyl-2-oxo-oxepanone + H2O <=> (5S)-6-Hydroxy-5-isopropenyl-2-methylhexanoate (R06393, EC 3.1.1.83). Catalysed by epsilon-lactone hydrolase: CFAL_01105.
- (4S,7R)-4-Isopropenyl-7-methyl-2-oxo-oxepanone => (3S)-6-Hydroxy-3-isopropenyl-heptanoate. (4S,7R)-4-Isopropenyl-7-methyl-2-oxo-oxepanone + H2O <=> (3S)-6-Hydroxy-3-isopropenyl-heptanoate (R06392, EC 3.1.1.83). Catalysed by epsilon-lactone hydrolase: CFAL_01105.

## Compounds on the reference map, across all species
(S)-Limonene; (-)-trans-Carveol; (-)-Carvone; (-)-Perillyl alcohol; Perillyl aldehyde; (R)-Limonene; Limonene-1,2-epoxide; Limonene-1,2-diol; (+)-(S)-Carvone; (4R,6R)-cis-Carveol; (1R,2R,4R)-Dihydrocarveol; (1R,2S,4R)-Neo-dihydrocarveol; (1R,4R)-Dihydrocarvone; (1S,2S,4R)-Iso-dihydrocarveol; (1S,2R,4R)-Neoiso-dihydrocarveol; (1S,4R)-Iso-dihydrocarvone; (4R,7R)-4-Isopropenyl-7-methyl-2-oxo-oxepanone; (3S,6R)-6-Isopropenyl-3-methyl-2-oxo-oxepanone; (3R)-6-Hydroxy-3-isopropenyl-heptanoate; (3R)-3-Isopropenyl-6-oxoheptanoate; (5R)-6-Hydroxy-5-isopropenyl-2-methylhexanoate; (3R)-3-Isopropenyl-6-oxoheptanoyl-CoA; (4S,6S)-cis-Carveol; (+)-trans-Carveol; (1R,2S,4S)-Neoiso-dihydrocarveol; (1R,2R,4S)-Iso-dihydrocarveol; (1R,4S)-Iso-dihydrocarvone; (1S,2S,4S)-Dihydrocarveol; (4S,7R)-4-Isopropenyl-7-methyl-2-oxo-oxepanone; (1S,4S)-Dihydrocarvone; (1S,2R,4S)-Neo-dihydrocarveol; (3S)-6-Hydroxy-3-isopropenyl-heptanoate; (3S,6S)-6-Isopropenyl-3-methyl-2-oxo-oxepanone; (3S)-3-Isopropenyl-6-oxoheptanoate; (5S)-6-Hydroxy-5-isopropenyl-2-methylhexanoate; (3S)-3-Isopropenyl-6-oxoheptanoyl-CoA; Perillic acid; Perillyl-CoA; 2-Hydroxy-4-isopropenylcyclohexane-1-carboxyl-CoA; 4-Isopropenyl-2-oxy-cyclohexanecarboxyl-CoA; 3-Isopropenylpimelyl-CoA; (1S,4R)-1-Hydroxy-2-oxolimonene; (4R)-7-Hydroxy-4-isopropenyl-7-methyl-2-oxo-oxepanone; (4S)-Limonene-1,2-epoxide; (1R,2R,4S)-Limonene-1,2-diol; (1R,4S)-1-Hydroxy-2-oxolimonene; (4S)-7-Hydroxy-4-isopropenyl-7-methyl-2-oxo-oxepanone
